linear furanocoumarin biosynthesis

Organism: Cicer arietinum ICC4958
Source: Carietinum_icc4958Cyc enzyme list, placed on PMN pathways by enzyme name (computationally predicted pathway/genome database)

Identifier: PWY-5365
Pathway class: Coumarins Biosynthesis
Expected taxonomic range: Magnoliophyta
Evidence in the reference record: computational

Summary (from the reference record of this pathway):
Linear furanocoumarin biosynthesis is stimulated by fungal elicitors [PMID 6682038, 8062387] and stresses, such as wounding or acid fog, and serve to reinforce the cell wall. Biosynthesis of bergapten is the last fully elucidated step in this biosynthetic pathway. Further hydoxylated and methyl ester forms are known to be produced through a series of as yet unidentified reactions.

Steps:
1. umbelliferone + prenyl diphosphate => demethylsuberosin + diphosphate (EC 2.5.1.-; RXN-8382)
   no enzyme is linked to this step in the database
   follows step 5
2. demethylsuberosin + dioxygen + NADPH => (+)-marmesin + NADP+ + H2O (EC 1.14.14.66; RXN-8383)
   no enzyme is linked to this step in the database
3. (+)-marmesin + NADPH + dioxygen => psoralen + NADP+ + acetone + H2O (EC 1.14.14.141; RXN-8386)
   enzyme: psoralen synthase, encoded by Ca_16426, Ca_29536, Ca_21262, Ca_21271, Ca_05151
4. psoralen + NADPH + H2O => bergaptol + NADP+ (RXN-8387)
   no enzyme is linked to this step in the database
5. bergaptol + S-adenosyl-L-methionine => bergapten + S-adenosyl-L-homocysteine (EC 2.1.1.69; 2.1.1.69-RXN)
   no enzyme is linked to this step in the database

Genes (5): Ca_16426, Ca_29536, Ca_21262, Ca_21271, Ca_05151
